A KEGG organism pathway
Organism: Candidatus Saccharimonas aalborgensis (Prokaryotes > Bacteria > Bacteria incertae sedis > Saccharimonas)
Derived from the reference map by orthology, which does not show that the pathway is active here.

## Genes
- secA (L336_0763): translocase binding subunit (ATPase) [K03070; EC 7.4.2.8]
- secE (L336_0969): preprotein translocase subunit SecE [K03073]
- secG (L336_0216): preprotein translocase subunit SecG [K03075]
- secY (L336_1000): preprotein translocase subunit SecY [K03076]
- L336_0520: YidC/Oxa1 family membrane protein insertase [K03217]

The pathway described above: Bacterial secretion system - Candidatus Saccharimonas aalborgensis
KEGG pathway saal03070
Class: Environmental Information Processing > Membrane transport

Gram-negative bacteria secrete a wide range of proteins whose functions include biogenesis of organelles, such as pilli and flagella, nutrient acquisition, virulence, and efflux of drugs and other toxins. Six distinct secretion systems have been shown to mediate protein export through the inner and outer membranes of Gram-negative bacteria. These pathways are highly conserved throughout the Gram-negative bacterial species. In Gram-positive bacteria, secreted proteins are commonly translocated across the single membrane by the Sec pathway or the two-arginine (Tat) pathway.
